# Caprolactam degradation - Streptomyces globosus
KEGG pathway sgz00930
Organism: Streptomyces globosus (Prokaryotes > Bacteria > Actinomycetota > Streptomyces)
Genes are placed on KEGG's reference pathway by orthology. The organism may not use every step.
Class: Metabolism > Xenobiotics biodegradation and metabolism

## Reactions
* Adipate semialdehyde => Adipate. Adipate semialdehyde + NADP+ + H2O <=> Adipate + NADPH + H+ (R05099, EC 1.2.1.4). Catalysed by NADP-dependent aldehyde dehydrogenase: C0216_22605.
* 5-Carboxy-2-pentenoyl-CoA => (3S)-3-Hydroxyadipyl-CoA. 5-Carboxy-2-pentenoyl-CoA + H2O <=> (3S)-3-Hydroxyadipyl-CoA (R06942, EC 4.2.1.17). Catalysed by enoyl-CoA hydratase: C0216_06075; 3-hydroxyacyl-CoA dehydrogenase / enoyl-CoA hydratase / 3-hydroxybutyryl-CoA epimerase: C0216_10570.
* (3S)-3-Hydroxyadipyl-CoA => 3-Oxoadipyl-CoA. (3S)-3-Hydroxyadipyl-CoA + NAD+ <=> 3-Oxoadipyl-CoA + NADH + H+ (R06941, EC 1.1.1.35). Catalysed by 3-hydroxyacyl-CoA dehydrogenase / enoyl-CoA hydratase / 3-hydroxybutyryl-CoA epimerase: C0216_10570.

## Compounds on the reference map, across all species
Cyclohexanone; Cyclohexylamine; Cyclohexanol; 2-Hydroxycyclohexan-1-one; N-(6-Aminohexanoyl)-6-aminohexanoate; epsilon-Caprolactone; 3-Oxoadipyl-CoA; 6-Aminohexanoate; Cyclohexylsulfamate; 6-Hydroxyhexan-6-olide; trans-1,2-Cyclohexanediol; 1,8-Diazacyclotetradecane-2,9-dione; Adipate semialdehyde; 6-Hydroxyhexanoic acid; Adipate; Cyclohexane-1,2-dione; epsilon-Caprolactam; Cyclohexane; N-Cyclohexylformamide; Cyclohexyl isocyanide; cis-1,2-Cyclohexanediol; Adipyl-CoA; 5-Carboxy-2-pentenoyl-CoA; (3S)-3-Hydroxyadipyl-CoA; [N-(6-Aminohexanoyl)]n; 6-Aminohexanoate cyclic oligomer

## Related pathways
* Benzoate degradation
